Tetrahydrofolate biosynthesis in Fictibacillus macauensis ZFHKF-1

Class: Cofactor biosynthesis. Proteins placed by automatic annotation (unreviewed entries).

Sub-pathway: 2-amino-4-hydroxy-6-hydroxymethyl-7,8-dihydropteridine diphosphate from 7,8-dihydroneopterin triphosphate
Step 3 of 4: dihydroneopterin aldolase (EC 4.1.2.25). Genes: A374_16588 (I8AFL5)
  7,8-dihydroneopterin = 6-hydroxymethyl-7,8-dihydropterin + glycolaldehyde [RHEA:10540]
Step 4 of 4: 2-amino-4-hydroxy-6-hydroxymethyldihydropteridine diphosphokinase (EC 2.7.6.3). Genes: A374_16583 (I8UBJ3)
  6-hydroxymethyl-7,8-dihydropterin + ATP = (7,8-dihydropterin-6-yl)methyl diphosphate + AMP + H(+) [RHEA:11412]

Sub-pathway: 7,8-dihydrofolate from 2-amino-4-hydroxy-6-hydroxymethyl-7,8-dihydropteridine diphosphate and 4-aminobenzoate
Step 1 of 2: dihydropteroate synthase (EC 2.5.1.15). Genes: A374_16593 (I8UB44)
  (7,8-dihydropterin-6-yl)methyl diphosphate + 4-aminobenzoate = 7,8-dihydropteroate + diphosphate [RHEA:19949]

Sub-pathway: 5,6,7,8-tetrahydrofolate from 7,8-dihydrofolate
Step 1 of 1: dihydrofolate reductase (EC 1.5.1.3). Genes: A374_02914 (I8UJW3)
  (6S)-5,6,7,8-tetrahydrofolate + NADP(+) = 7,8-dihydrofolate + NADPH + H(+) [RHEA:15009]
